Coenzyme metabolism > prenylquinone biosynthesis > ubiquinone biosynthesis
Solanum lycopersicum, MapMan bin assignment (PLAZA 5.0)

Identifier: 7.8.3
Parent bin: Coenzyme metabolism > prenylquinone biosynthesis
Child terms with annotated genes: Coenzyme metabolism > prenylquinone biosynthesis > ubiquinone biosynthesis > 4-hydroxybenzoate:polyprenyl diphosphate transferase (COQ2) (1); Coenzyme metabolism > prenylquinone biosynthesis > ubiquinone biosynthesis > hexaprenyldihydroxybenzoate O-methyltransferase (COQ3) (1); Coenzyme metabolism > prenylquinone biosynthesis > ubiquinone biosynthesis > C-methyltransferase (COQ5) (1); Coenzyme metabolism > prenylquinone biosynthesis > ubiquinone biosynthesis > hydroxylase (COQ6) (1)

Coenzyme metabolism > prenylquinone biosynthesis > ubiquinone biosynthesis > 4-hydroxybenzoate:polyprenyl diphosphate transferase (COQ2) (1):
- Solyc03g114300.4

Coenzyme metabolism > prenylquinone biosynthesis > ubiquinone biosynthesis > hexaprenyldihydroxybenzoate O-methyltransferase (COQ3) (1):
LOC101257784

Coenzyme metabolism > prenylquinone biosynthesis > ubiquinone biosynthesis > C-methyltransferase (COQ5) (1):
- Solyc01g081470.4

Coenzyme metabolism > prenylquinone biosynthesis > ubiquinone biosynthesis > hydroxylase (COQ6) (1):
- LOC101257707 (uncharacterized LOC101257707)
